MapMan bin: Nutrient uptake > metal homeostasis > iron > long-distance iron transport > ferric cation chelator protein (FPN)
Species: Spirodela polyrhiza
Database: MapMan bin assignment (PLAZA 5.0)
Identifier: 25.4.2.5.2
Parent bin: Nutrient uptake > metal homeostasis > iron > long-distance iron transport

Genes assigned to this bin (1):
- Spipo22G0028300
